A0A8I6G5P0
Organism: Rattus norvegicus (translated from human by orthology)
Evidence: text mining, prediction, high-throughput screens or automatic expansion of pathway diagrams; not curated as such by hand
Identifier: A0A8I6G5P0

Text-mined or predicted regulation:
- A0A8I6G4B8 acts on A0A8I6G5P0 [REACH; PMID 27040916]
- Csnk2a2 acts on A0A8I6G5P0 [NetworKIN; PMID 17570479]
- Ins1 (Insulin-1) acts on A0A8I6G5P0 [REACH; PMID 27040916]
- Prkca acts on A0A8I6G5P0 [NetworKIN; PMID 17570479]
- Transcription factors without a cited paper, each regulates transcription of A0A8I6G5P0: A0A8I5ZMQ8, Ets1, Foxa1, Gata3, Prdm14 [PAZAR, DoRothEA confidence D]; A6IYS9 [HOCOMOCO, ReMap, DoRothEA confidence C]; Atf3, Cebpb, Tbp [ENCODE-proximal]; Atf4 [ARACNe-GTEx, ReMap, DoRothEA confidence C]; E2f4 [ARACNe-GTEx, PAZAR, DoRothEA confidence D]; Six5 [ENCODE-proximal, ReMap, DoRothEA confidence D]